Organism: Geococcyx californianus. Proteins placed by automatic annotation (unreviewed entries).

Member: glutathione gamma-glutamate hydrolase (EC 3.4.19.13); gamma-glutamyltransferase (EC 2.3.2.2). Genes: Ggt1 (GEOCAL_R04109, A0A7K4ISA2)
  glutathione + H2O = L-cysteinylglycine + L-glutamate [RHEA:28807]
  an N-terminal (5-L-glutamyl)-[peptide] + an alpha-amino acid = 5-L-glutamyl amino acid + an N-terminal L-alpha-aminoacyl-[peptide] [RHEA:23904]
  an S-substituted glutathione + H2O = an S-substituted L-cysteinylglycine + L-glutamate [RHEA:59468]

Pathway: glutathione metabolism (sulfur metabolism) in Geococcyx californianus.
